Fructan biosynthesis

Organism: Phoenix dactylifera
Source: Plant Reactome R-PDA-1119360; GO: fructan biosynthetic process (GO:0010146)

Inferred computationally, by protein orthology, from the curated rice pathway; names of forms and residue numbers follow that pathway's proteins.

Part of: Carbohydrate metabolism

Steps:

Step 1: sucrose+sucrose->1-kestotriose+beta-D-glucose
Inputs: 2 Suc
Outputs: 1-kestotriose + beta-D-glucose
Location: cytosol
Enzyme or catalyst: Homologues of glycosyl hydrolases (LOC_OS02G01590.1), sucrose 1F-fructosyltransferase activity (EC 2.4.1.99)
Where:
  Suc = sucrose
  1-kestotriose = 1-kestose
  beta-D-glucose = D-glucopyranose
  Homologues of glycosyl hydrolases (LOC_OS02G01590.1) = any of PDK_30s1151561g006, PDK_30s782291g001

Genes (2): PDK_30s1151561g006, PDK_30s782291g001